# Nucleotide metabolism > purines > salvage pathway > adenosine kinase

Organism: Petunia axillaris
Source: MapMan bin assignment (PLAZA 5.0)

Genes assigned to this bin (3):
- Peaxi162Scf00123g01116
- Peaxi162Scf00488g00061
- Peaxi162Scf00488g00416

Identifier: 6.1.3.3
Parent bin: Nucleotide metabolism > purines > salvage pathway
